A KEGG organism pathway
Organism: Oxynema acuminatum (Prokaryotes > Bacteria > Cyanobacteriota > Oxynema)
Projected from a reference pathway through KEGG orthologs, so not all of it need apply to this organism.

## Reactions
- UDP-glucose <=> UDP-glucuronate. UDP-glucose + H2O + 2 NAD+ <=> UDP-glucuronate + 2 NADH + 2 H+ (R00286, EC 1.1.1.22). Catalysed by UDPglucose 6-dehydrogenase: Oscil6304_0030.
- Xylitol <=> D-Xylulose. Xylitol + NAD+ <=> D-Xylulose + NADH + H+ (R01896, EC 1.1.1.14). Catalysed by L-iditol 2-dehydrogenase: Oscil6304_1758, Oscil6304_1990.
- D-Glucose 1-phosphate => UDP-glucose. UTP + D-Glucose 1-phosphate <=> Diphosphate + UDP-glucose (R00289, EC 2.7.7.9). Catalysed by UTP--glucose-1-phosphate uridylyltransferase: Oscil6304_1865; UTP---glucose-1-phosphate uridylyltransferase: Oscil6304_1964.
- 2,5-Dioxopentanoate => 2-Oxoglutarate. 2,5-Dioxopentanoate + NAD+ + H2O <=> 2-Oxoglutarate + NADH + H+ (R11768, EC 1.2.1.-). Catalysed by alpha-ketoglutaric semialdehyde dehydrogenase: Oscil6304_3212.
- D-Ribulose 5-phosphate <=> D-Xylulose 5-phosphate (R01529, EC 5.1.3.1). Catalysed by ribulose-phosphate 3-epimerase: Oscil6304_4247.
- D-Ribulose <=> D-Ribulose 5-phosphate. ATP + D-Ribulose <=> ADP + D-Ribulose 5-phosphate (R01526, EC 2.7.1.47). Catalysed by D-ribulokinase: Oscil6304_2512.

## Compounds on the reference map, across all species
Pyruvate; 2-Oxoglutarate; UDP-glucose; D-Glucose 1-phosphate; Glycerone phosphate; Glycerol; UDP-glucuronate; D-Xylose; D-Glucuronate; D-Ribulose 5-phosphate; 2-Dehydro-3-deoxy-D-gluconate; D-Arabinose; D-Xylulose 5-phosphate; L-Arabinose; Glycolaldehyde; D-Ribulose; D-Xylulose; L-Xylulose; D-Galacturonate; Xylitol; 2,5-Dioxopentanoate; Pectate; Ribitol; D-Lyxose; D-Xylonate; L-Ribulose; D-Mannonate; L-Arabitol; D-Tagaturonate; 3-Dehydro-L-gulonate; Pectin; CDP-ribitol; L-Gulonate; D-Altronate; D-Fructuronate; D-Ribitol 5-phosphate; L-Ribulose 5-phosphate; L-Lyxose; D-Arabitol; D-Xylonolactone; Digalacturonate; L-Glyceraldehyde; D-Xylono-1,4-lactone; beta-D-Glucuronoside; L-Xylulose 5-phosphate; 2-Dehydro-3-deoxy-D-xylonate; 5-Dehydro-4-deoxy-D-glucuronate; (4S)-4,6-Dihydroxy-2,5-dioxohexanoate; (4R,5S)-4,5,6-Trihydroxy-2,3-dioxohexanoate; D-Glucuronate 1-phosphate; L-Xylonate; L-Lyxonate; 4-(4-Deoxy-alpha-D-gluc-4-enuronosyl)-D-galacturonate; L-Xylulose 1-phosphate; 3-Dehydro-L-gulonate 6-phosphate; L-Galactonate; 2-Dehydro-3-deoxy-L-galactonate; D-Ribulose 1-phosphate; 4-Deoxy-L-threo-hex-4-enopyranuronate

This pathway is Pentose and glucuronate interconversions - Oxynema acuminatum.
KEGG pathway oac00040
Class: Metabolism > Carbohydrate metabolism

## Related pathways
- Glycolysis / Gluconeogenesis; Citrate cycle (TCA cycle); Pentose phosphate pathway; Galactose metabolism; Ascorbate and aldarate metabolism; Starch and sucrose metabolism; Amino sugar and nucleotide sugar metabolism; Glycerolipid metabolism; Inositol phosphate metabolism; Riboflavin metabolism
